One subsystem of Gut microbiome atlas model msp_0056, a genome-scale metabolic model of unclassified Lachnoclostridium (metagenomic species pangenome msp_0056): 9 reactions.
The model file names no subsystems; reactions are grouped by the subsystem or pathway that their identifiers have in BiGG, VMH, KEGG or MetaCyc, so a group may be only a fragment of its pathway.

1. D-Glucuronolactone:NAD+ oxidoreductase, EC 1.2.1.3
   2 H2O + NAD + Glucurone -> NADH + 3 H+ + D-Glucarate  (cytosol)

2. D-Glucarate hydro-lyase, EC 4.2.1.40
   D-Glucarate -> H2O + 5-Dehydro-4-deoxy-D-glucarate  (cytosol)

3. 5-Dehydro-4-deoxy-D-glucarate tartronate-semialdehyde-lyase, EC 4.1.2.20
   5-Dehydro-4-deoxy-D-glucarate <-> Pyruvate + Tartronate semialdehyde  (cytosol)

4. rxn02346, EC 4.1.2.20
   Pyruvate + Tartronate semialdehyde <-> 2-Dehydro-3-deoxy-D-glucarate  (cytosol)

5. D-glucarate hydro-lyase, EC 4.2.1.40
   D-Glucarate -> H2O + 2-Dehydro-3-deoxy-D-glucarate  (cytosol)

6. D-galactarate hydro-lyase, EC 4.2.1.42
   D-Mucic acid -> H2O + 5-Dehydro-4-deoxy-D-glucarate  (cytosol)

7. rxn07486, EC 2.7.1.69
   L-Ascorbate + H+ + Protein N-pros-phosphohistidine -> Protein histidine + L-Ascorbate 6-phosphate  (cytosol)

8. L-ascorbate 6-phosphate lactonase, EC 3.1.1.-
   H2O + L-Ascorbate 6-phosphate -> 3-keto-L-gulonate-6-phosphate  (cytosol)

9. rxn07489, EC 3.1.3.-
   H2O + L-Galactose 1-phosphate -> Phosphate + H+ + L-Galactose  (cytosol)

Subsystem: Ascorbate and aldarate metabolism